Amino sugar and nucleotide sugar metabolism - Mycolicibacterium celeriflavum
KEGG pathway mcee00520
Organism: Mycolicibacterium celeriflavum (Prokaryotes > Bacteria > Actinomycetota > Mycolicibacterium)
The steps and any description are KEGG's general ones. This genome's genes are matched to them by orthology.
Class: Metabolism > Glycan biosynthesis and metabolism

[UDP-MurNAc biosynthesis, Fru-6P => UDP-MurNAc (module M00995, complete in this genome)]
(1) D-Fructose 6-phosphate => D-Glucosamine 6-phosphate. L-Glutamine + D-Fructose 6-phosphate <=> L-Glutamate + D-Glucosamine 6-phosphate (R00768, EC 2.6.1.16). Catalysed by glutamine---fructose-6-phosphate transaminase (isomerizing): glmS (MCEL_22240).
(2) D-Glucosamine 6-phosphate <=> alpha-D-Glucosamine 1-phosphate. alpha-D-Glucosamine 1-phosphate <=> D-Glucosamine 6-phosphate (R02060, EC 5.4.2.10). Catalysed by phosphoglucosamine mutase: glmM (MCEL_22310).
(3) alpha-D-Glucosamine 1-phosphate => N-Acetyl-alpha-D-glucosamine 1-phosphate. Acetyl-CoA + alpha-D-Glucosamine 1-phosphate <=> CoA + N-Acetyl-alpha-D-glucosamine 1-phosphate (R05332, EC 2.3.1.157). Catalysed by bifunctional UDP-N-acetylglucosamine pyrophosphorylase / glucosamine-1-phosphate N-acetyltransferase: glmU (MCEL_42920).
(4) N-Acetyl-alpha-D-glucosamine 1-phosphate => UDP-N-acetyl-alpha-D-glucosamine. UTP + N-Acetyl-alpha-D-glucosamine 1-phosphate <=> Diphosphate + UDP-N-acetyl-alpha-D-glucosamine (R00416, EC 2.7.7.23). Catalysed by bifunctional UDP-N-acetylglucosamine pyrophosphorylase / glucosamine-1-phosphate N-acetyltransferase: glmU.
(5) UDP-N-acetyl-alpha-D-glucosamine => UDP-N-acetyl-3-(1-carboxyvinyl)-D-glucosamine. Phosphoenolpyruvate + UDP-N-acetyl-alpha-D-glucosamine <=> UDP-N-acetyl-3-(1-carboxyvinyl)-D-glucosamine + Orthophosphate (R00660, EC 2.5.1.7). Catalysed by UDP-N-acetylglucosamine 1-carboxyvinyltransferase: murA (MCEL_46530).
(6) UDP-N-acetyl-3-(1-carboxyvinyl)-D-glucosamine => UDP-N-acetylmuramate. UDP-N-acetylmuramate + NAD+ <=> UDP-N-acetyl-3-(1-carboxyvinyl)-D-glucosamine + NADH + H+ (R03191, EC 1.3.1.98). Catalysed by UDP-N-acetylmuramate dehydrogenase: murB (MCEL_27210). Alternatively: UDP-N-acetylmuramate + NADP+ <=> UDP-N-acetyl-3-(1-carboxyvinyl)-D-glucosamine + NADPH + H+ (R03192, EC 1.3.1.98). Catalysed by UDP-N-acetylmuramate dehydrogenase: murB.

[UDP-Glc biosynthesis, Glc => UDP-Glc (module M00549, complete in this genome)]
(1) alpha-D-Glucose => alpha-D-Glucose 6-phosphate. ATP + alpha-D-Glucose <=> ADP + alpha-D-Glucose 6-phosphate (R01786, EC 2.7.1.2). Catalysed by glucokinase: MCEL_23570. Alternatively: Polyphosphate + alpha-D-Glucose <=> Polyphosphate + alpha-D-Glucose 6-phosphate (R02189, EC 2.7.1.63). Catalysed by polyphosphate glucokinase: MCEL_13280.
(2) alpha-D-Glucose 6-phosphate <=> D-Glucose 1-phosphate. D-Glucose 1-phosphate <=> alpha-D-Glucose 6-phosphate (R00959, EC 5.4.2.2). Catalysed by phosphoglucomutase: pgm (MCEL_18110).
(3) D-Glucose 1-phosphate <=> UDP-glucose. UTP + D-Glucose 1-phosphate <=> Diphosphate + UDP-glucose (R00289, EC 2.7.7.9). Catalysed by UTP--glucose-1-phosphate uridylyltransferase: MCEL_35580, galU (MCEL_42450).

[GDP-Man biosynthesis, Fru-6P => GDP-Man (module M01000, complete in this genome)]
(1) D-Fructose 6-phosphate <=> D-Mannose 6-phosphate. D-Mannose 6-phosphate <=> D-Fructose 6-phosphate (R00772, EC 5.3.1.8). Catalysed by mannose-6-phosphate isomerase: manA (MCEL_20270).
(2) D-Mannose 6-phosphate <=> D-Mannose 1-phosphate (R01818, EC 5.4.2.8). Catalysed by phosphomannomutase: manB (MCEL_20290), MCEL_21100.
(3) D-Mannose 1-phosphate <=> GDP-mannose. GTP + D-Mannose 1-phosphate <=> Diphosphate + GDP-mannose (R00885, EC 2.7.7.13). Catalysed by mannose-1-phosphate guanylyltransferase: MCEL_20370.

[UDP-GlcA/GalA biosynthesis, UDP-Glc => UDP-GlcA => UDP-GalA (module M00999, complete in this genome)]
(1) UDP-glucose => UDP-glucuronate. UDP-glucose + H2O + 2 NAD+ <=> UDP-glucuronate + 2 NADH + 2 H+ (R00286, EC 1.1.1.22). Catalysed by UDPglucose 6-dehydrogenase: ugd (MCEL_20610), MCEL_29040.
(2) UDP-glucuronate <=> UDP-D-galacturonate (R01385, EC 5.1.3.6). Catalysed by UDP-glucuronate 4-epimerase: MCEL_48100.

[UDP-Galf biosynthesis, UDP-Glc => UDP-Galf (module M01004, complete in this genome)]
(1) UDP-glucose <=> UDP-alpha-D-galactose (R00291, EC 5.1.3.2). Catalysed by UDP-glucose 4-epimerase: MCEL_26990, MCEL_37030, MCEL_40090.
(2) UDP-alpha-D-galactose <=> UDP-alpha-D-galactofuranose (R00505, EC 5.4.99.9). Catalysed by UDP-galactopyranose mutase: MCEL_34110.

[Further reactions]
- N-Acetyl-D-glucosamine 6-phosphate => D-Glucosamine 6-phosphate. N-Acetyl-D-glucosamine 6-phosphate + H2O <=> D-Glucosamine 6-phosphate + Acetate (R02059, EC 3.5.1.25). Catalysed by N-acetylglucosamine-6-phosphate deacetylase: nagA (MCEL_22110).
- Chitobiose => N-Acetyl-D-glucosamine. Chitobiose + H2O <=> 2 N-Acetyl-D-glucosamine (R00022, EC 3.2.1.52). Catalysed by beta-N-acetylhexosaminidase: MCEL_29870.
- alpha-D-Glucose 6-phosphate <=> beta-D-Fructose 6-phosphate (R02740, EC 5.3.1.9). Catalysed by glucose-6-phosphate isomerase: pgi (MCEL_42040).
- alpha-D-Glucose 6-phosphate <=> D-Fructose 6-phosphate (R13199, EC 5.3.1.9). Catalysed by glucose-6-phosphate isomerase: pgi.
- D-Glucose 1-phosphate <=> ADP-glucose. ATP + D-Glucose 1-phosphate <=> Diphosphate + ADP-glucose (R00948, EC 2.7.7.27). Catalysed by glucose-1-phosphate adenylyltransferase: glgC (MCEL_45300).
- D-Glucose 1-phosphate => dTDP-glucose. dTTP + D-Glucose 1-phosphate <=> Diphosphate + dTDP-glucose (R02328, EC 2.7.7.24). Catalysed by glucose-1-phosphate thymidylyltransferase: MCEL_23750.
- UDP-L-arabinose <=> UDP-L-arabinofuranose (R09009, EC 5.4.99.9). Catalysed by UDP-galactopyranose mutase: MCEL_34110.
- D-Fructose => D-Fructose 6-phosphate. ATP + D-Fructose <=> ADP + D-Fructose 6-phosphate (R00760, EC 2.7.1.4). Catalysed by fructokinase: MCEL_41750.

[Compounds on the reference map, across all species]
UDP-glucose; D-Glucose; UDP-N-acetyl-alpha-D-glucosamine; UDP-alpha-D-galactose; D-Fructose 6-phosphate; D-Fructose; GDP-mannose; D-Glucose 1-phosphate; N-Acetyl-D-glucosamine; D-Mannose; UDP-glucuronate; D-Xylose; UDP-D-xylose; D-Glucuronate; UDP-N-acetyl-D-galactosamine; D-Arabinose; L-Arabinose; alpha-D-Glucose; D-Mannose 6-phosphate; GDP-L-fucose; D-Glucosamine; D-Galacturonate; D-Glucosamine 6-phosphate; N-Acetyl-D-glucosamine 6-phosphate; GDP-glucose; alpha-D-Galactose 1-phosphate; Chitin; ADP-glucose; CDP-glucose; UDP-D-galacturonate; D-Mannose 1-phosphate; N-Acetyl-D-mannosamine; alpha-D-Glucose 6-phosphate; Pectin; Chitosan; dTDP-glucose; UDP-L-arabinose; GDP-D-mannuronate; alpha-D-Galactose; L-Fucose; UDP-N-acetylmuramate; N-Acetyl-D-galactosamine; UDP-N-acetyl-D-mannosamine; UDP-apiose; Chitobiose; D-Galactosamine; GDP-L-galactose; 1,4-beta-D-Xylan; Arabinan; N-Acetylmuramate; L-Fucose 1-phosphate; UDP-alpha-D-galactofuranose; alpha-D-Xylose 1-phosphate; beta-L-Arabinose 1-phosphate; 1-Phospho-alpha-D-galacturonate; N-Acetyl-D-mannosamine 6-phosphate; N-Acetyl-alpha-D-glucosamine 1-phosphate; UDP-N-acetyl-3-(1-carboxyvinyl)-D-glucosamine; D-Glucuronate 1-phosphate; D-Glucosaminide; alpha-D-Glucosamine 1-phosphate; N-Acetyl-D-galactosamine 6-phosphate; D-Galactosamine 6-phosphate; UDP-6-sulfoquinovose; GDP-L-gulose; alpha-D-Arabinopyranose 1-phosphate; N-Acetylmuramic acid 6-phosphate; GDP-D-arabinopyranose; N-Acetyl-alpha-D-galactosamine 1-phosphate; UDP-L-arabinofuranose; 1,6-Anhydro-N-acetyl-beta-muramate; N-Acetylmuramic acid alpha-1-phosphate; alpha-D-Galactosamine 1-phosphate

[Modules complete in this genome]
- UDP-Glc biosynthesis, Glc => UDP-Glc (M00549)
- UDP-GlcNAc biosynthesis, prokaryotes, Fru-6P => UDP-GlcNAc (M00909)
- UDP-MurNAc biosynthesis, Fru-6P => UDP-MurNAc (M00995)
- UDP-GlcA/GalA biosynthesis, UDP-Glc => UDP-GlcA => UDP-GalA (M00999)
- UDP-Galf biosynthesis, UDP-Glc => UDP-Galf (M01004)
- GDP-Man biosynthesis, Fru-6P => GDP-Man (M01000)

[Related pathways]
- Glycolysis / Gluconeogenesis; Pentose and glucuronate interconversions; Fructose and mannose metabolism; Galactose metabolism; Ascorbate and aldarate metabolism; Starch and sucrose metabolism; Streptomycin biosynthesis; Polyketide sugar unit biosynthesis; Acarbose and validamycin biosynthesis; Biosynthesis of various nucleotide sugars; Peptidoglycan biosynthesis
